Organism: Chenopodium quinoa
Source: MapMan bin assignment (MapMan store resource 546)

Genes assigned to this bin (4):
aur62002662-ra, aur62015014-ra, aur62029099-ra, aur62042758-ra

MapMan bin: Protein translocation > mitochondrion > inner mitochondrion membrane TIM translocation system > regulatory channel opening component Tim50
Identifier: 23.2.2.3
Parent bin: Protein translocation > mitochondrion > inner mitochondrion membrane TIM translocation system
